Isopentenyl diphosphate biosynthesis via DXP pathway in Thermosinus thermophiluss DSM 23256

Class: Isoprenoid biosynthesis. Proteins placed by automatic annotation (unreviewed entries).

Sub-pathway: isopentenyl diphosphate from 1-deoxy-D-xylulose 5-phosphate
Step 1 of 6: 1-deoxy-D-xylulose-5-phosphate reductoisomerase (EC 1.1.1.267). Genes: dxr (SAMN05660235_01447, A0A1G7KS64)
  2-C-methyl-D-erythritol 4-phosphate + NADP(+) = 1-deoxy-D-xylulose 5-phosphate + NADPH + H(+) [RHEA:13717]
Step 3 of 6: 4-(cytidine 5'-diphospho)-2-C-methyl-D-erythritol kinase (EC 2.7.1.148). Genes: ispE (SAMN05660235_00112, A0A1G7HK80)
  4-CDP-2-C-methyl-D-erythritol + ATP = 4-CDP-2-C-methyl-D-erythritol 2-phosphate + ADP + H(+) [RHEA:18437]
Step 4 of 6: 2-C-methyl-D-erythritol 2,4-cyclodiphosphate synthase (EC 4.6.1.12); 2-C-methyl-D-erythritol 4-phosphate cytidylyltransferase (EC 2.7.7.60). Genes: ispDF (SAMN05660235_02954, A0A1G7PIX4)
  4-CDP-2-C-methyl-D-erythritol 2-phosphate = 2-C-methyl-D-erythritol 2,4-cyclic diphosphate + CMP [RHEA:23864]
  2-C-methyl-D-erythritol 4-phosphate + CTP + H(+) = 4-CDP-2-C-methyl-D-erythritol + diphosphate [RHEA:13429]
Step 5 of 6: (E)-4-hydroxy-3-methylbut-2-enyl-diphosphate synthase (flavodoxin) (EC 1.17.7.3). Genes: ispG (SAMN05660235_01449, A0A1G7KRJ4)
  (2E)-4-hydroxy-3-methylbut-2-enyl diphosphate + oxidized [flavodoxin] + H2O + 2 H(+) = 2-C-methyl-D-erythritol 2,4-cyclic diphosphate + reduced [flavodoxin] [RHEA:43604]
Step 6 of 6: 4-hydroxy-3-methylbut-2-enyl diphosphate reductase (EC 1.17.7.4). Genes: ispH (SAMN05660235_00990, A0A1G7JN93)
  isopentenyl diphosphate + 2 oxidized [2Fe-2S]-[ferredoxin] + H2O = (2E)-4-hydroxy-3-methylbut-2-enyl diphosphate + 2 reduced [2Fe-2S]-[ferredoxin] + 2 H(+) [RHEA:24488]
  dimethylallyl diphosphate + 2 oxidized [2Fe-2S]-[ferredoxin] + H2O = (2E)-4-hydroxy-3-methylbut-2-enyl diphosphate + 2 reduced [2Fe-2S]-[ferredoxin] + 2 H(+) [RHEA:24825]
